Organism: Punica granatum
Source: MapMan bin assignment (PLAZA 5.0)

Genes assigned to this bin (1):
- PGR102G3164

MapMan bin: Multi-process regulation > UPR (Unfolded Protein Response) signalling > IRE1-bZIP60 pathway > bifunctional protein kinase and ribonuclease (IRE1)
Identifier: 27.11.1.1
Parent bin: Multi-process regulation > UPR (Unfolded Protein Response) signalling > IRE1-bZIP60 pathway
